DTTP biosynthesis in Cryomorpha ignava

Class: Pyrimidine metabolism. Proteins placed by automatic annotation (unreviewed entries).

Member: thymidylate synthase (EC 2.1.1.45). Genes: thyA (G3O08_10860, A0A7K3WQQ4), thyA (G3O08_17865, A0A7K3WV50)
  dUMP + (6R)-5,10-methylene-5,6,7,8-tetrahydrofolate = 7,8-dihydrofolate + dTMP [RHEA:12104]
